Organism: Helianthus annuus
Source: MapMan bin assignment (PLAZA 5.0)

Genes assigned to this bin (4):
HanXRQChr04g0118851, HanXRQChr02g0047951, HanXRQChr04g0117431, HanXRQChr07g0198661

MapMan bin: Vesicle trafficking > endocytic trafficking > ESCRT-mediated sorting > ESCRT-III complex > component VPS32/SNF7
Identifier: 22.4.1.3.2
Parent bin: Vesicle trafficking > endocytic trafficking > ESCRT-mediated sorting > ESCRT-III complex
